Organism: Polynucleobacter cosmopolitanus. Proteins placed by automatic annotation (unreviewed entries).

Member: UDP-N-acetylglucosamine diphosphorylase (EC 2.7.7.23); glucosamine-1-phosphate N-acetyltransferase (EC 2.3.1.157). Genes: glmU (AOC33_01745, A0A229FV14)
  N-acetyl-alpha-D-glucosamine 1-phosphate + UTP + H(+) = UDP-N-acetyl-alpha-D-glucosamine + diphosphate [RHEA:13509]
  alpha-D-glucosamine 1-phosphate + acetyl-CoA = N-acetyl-alpha-D-glucosamine 1-phosphate + CoA + H(+) [RHEA:13725]
Member: UDP-3-O-(3-hydroxymyristoyl)glucosamine N-acyltransferase (EC 2.3.1.191). Genes: lpxD (AOC33_08815, A0A229FRL2)
  a UDP-3-O-[(3R)-3-hydroxyacyl]-alpha-D-glucosamine + a (3R)-hydroxyacyl-[ACP] = a UDP-2-N,3-O-bis[(3R)-3-hydroxyacyl]-alpha-D-glucosamine + holo-[ACP] + H(+) [RHEA:53836]
Member: lipid-A-disaccharide synthase (EC 2.4.1.182). Genes: lpxB (AOC33_08830, A0A229FRE2)
  a lipid X + a UDP-2-N,3-O-bis[(3R)-3-hydroxyacyl]-alpha-D-glucosamine = a lipid A disaccharide + UDP + H(+) [RHEA:67828]

Pathway: LPS lipid A biosynthesis (bacterial outer membrane biogenesis) in Polynucleobacter cosmopolitanus.
